L-arabinose degradation via L-ribulose in Escherichia coli O83:H1 str. NRG 857C

Class: Carbohydrate degradation. Proteins placed by automatic annotation (unreviewed entries).

Sub-pathway: D-xylulose 5-phosphate from L-arabinose (bacterial route)
Step 1 of 3: L-arabinose isomerase (EC 5.3.1.4). Genes: araA (NRG857_00320, A0A0H3ECT0)
  beta-L-arabinopyranose = L-ribulose [RHEA:14821]
Step 2 of 3: ribulokinase (EC 2.7.1.16). Genes: araB (NRG857_00325, A0A0H3EEY8)
  D-ribulose + ATP = D-ribulose 5-phosphate + ADP + H(+) [RHEA:17601]
  L-ribulose + ATP = L-ribulose 5-phosphate + ADP + H(+) [RHEA:22072]
Step 3 of 3: L-ribulose-5-phosphate 4-epimerase (EC 5.1.3.4). Genes: araD (NRG857_00315, A0A0H3ED60)
  L-ribulose 5-phosphate = D-xylulose 5-phosphate [RHEA:22368]
